A KEGG organism pathway
Organism: Moschus berezovskii (Chinese forest musk deer) (Eukaryotes > Animals > Mammals > Artiodactyla)
Genes are placed on KEGG's reference pathway by orthology. The organism may not use every step.

Interactions and regulation (reference wiring, genes placed by orthology)
* CDX2 induces expression of MUC2, CDH17, REG4 and ABCB1/129552314 [ABCB1].
* CDX2 represses expression of SHH.
* WNT1 group (WNT1, WNT2B, WNT2, WNT3, WNT3A, WNT4, WNT5B, WNT5A, WNT6, WNT7B, WNT7A, WNT8B, WNT8A, WNT9B, WNT9A, WNT10B, WNT10A, WNT11, WNT16) activates the complex of LRP6/LRP5 + FZD7 group (FZD7, FZD1, FZD2, FZD3, FZD4, FZD5, FZD8, FZD6, FZD10, FZD9).
* FZD7 group activates DVL2/DVL3/DVL1.
* DVL2/DVL3/DVL1 binds FRAT1/FRAT2/129559989 [FRAT2].
* DVL2/DVL3/DVL1 inhibits GSK3B.
* The complex of AXIN1/AXIN2 + APC2/APC + GSK3B inhibits the complex of CSNK1A1 group (CSNK1A1, 129535164 [CSNK1A], 129535165 [CSNK1A], 129563966 [CSNK1A], 129564367 [CSNK1A]) + CTNNB1/129561134 [CTNNB1] by phosphorylation.
* CTNNB1/129561134 [CTNNB1] activates TCF7 group (TCF7, TCF7L1, TCF7L2, LEF1).
* TCF7 group induces expression of MYC and CCND1.
* Retinoate/9-cis-Retinoic acid activates the complex of RARB + RXRA/RXRB/RXRG (this link is lost in the disease state).
* TP53 has lost its interaction with CDKN1A, GADD45A/GADD45B, BAX, BAK1, DDB2 and POLK.
* EGF activates the complex of ERBB2 + EGFR.
* The complex of ERBB2 + EGFR activates SHC1 group (SHC1, SHC2, SHC3, SHC4) and PIK3CB group (PIK3CB, PIK3CD, PIK3R3, PIK3R1, PIK3R2).
* SHC1 group activates GRB2.
* GRB2 activates SOS1/SOS2.
* SOS1/SOS2 activates HRAS/KRAS/NRAS.
* HRAS/KRAS/NRAS activates ARAF/BRAF/RAF1.
* ARAF/BRAF/RAF1 activates MAP2K1/MAP2K2 by phosphorylation.
* MAP2K1/MAP2K2 activates MAPK1/MAPK3 by phosphorylation.
* PIK3CB group activates Phosphatidylinositol-3,4,5-trisphosphate.
* Phosphatidylinositol-3,4,5-trisphosphate activates AKT2/AKT1/AKT3.
* AKT2/AKT1/AKT3 indirectly activates MTOR.
* AKT2/AKT1/AKT3 inhibits TP53 by phosphorylation.
* TP53 inhibits BCL2.
* MTOR activates RPS6KB1/RPS6KB2.
* TERT activates DNA.
* TGFB1/TGFB2/TGFB3 activates the complex of TGFBR1 + TGFBR2.
* The complex of TGFBR1 + TGFBR2 has lost its interaction with SMAD2/SMAD3.
* SMAD2/SMAD3 binds SMAD4.
* SMAD2/SMAD3 induces expression of CDKN2B and CDKN1A (this link is lost in the disease state).
* CDKN1B inhibits the complex of CCNE1/CCNE2 + CDK2/129551017 [CDK2]/129562125 [CDK2] (this link is lost in the disease state).
* The complex of CCNE1/CCNE2 + CDK2/129551017 [CDK2]/129562125 [CDK2] phosphorylates RB1.
* RB1 dissociates from E2F1 group (E2F1, E2F2, E2F3, 129559972 [transcription factor E2F3]).
* CDH1/129555178 [CDH1] binds CTNNA2/CTNNA3/CTNNA1 and JUP.
* CDH1/129555178 [CDH1] binds CTNNB1/129561134 [CTNNB1] (missing interaction).
* HGF activates MET.
* MET activates GRB2 and GAB1.
* GAB1 activates PIK3CB group.
* AKT2/AKT1/AKT3 inhibits GSK3B.
* FGF1 group (FGF1, FGF2, FGF16, FGF6, FGF3, FGF4, FGF20, FGF18, FGF10, FGF8, FGF9, FGF17, FGF22, FGF5, FGF7, FGF19, FGF21, FGF23) activates FGFR2.
* FGFR2 activates GRB2 and GAB1.
* TERT activates DNA.
* TP53 induces expression of CDKN1A, GADD45A/GADD45B, BAX, BAK1, DDB2 and POLK (this link is lost in the disease state).

Genes
* WNT2B (129540551): protein Wnt-2b [K00182]
* WNT2 (129552418): protein Wnt-2 [K00182]
* WNT3 (129544517): proto-oncogene Wnt-3 isoform X1 [K00312]
* WNT3A (129559369): protein Wnt-3a [K00312]
* WNT4 (129537869): protein Wnt-4 [K00408]
* WNT5B (129536617): protein Wnt-5b [K00444]
* WNT5A (129547940): protein Wnt-5a isoform X1 [K00444]
* WNT6 (129538448): protein Wnt-6 [K00445]
* WNT7B (129535866): protein Wnt-7b isoform X1 [K00572]
* WNT7A (129547565): protein Wnt-7a isoform X1 [K00572]
* WNT8B (129555445): protein Wnt-8b [K00714]
* WNT8A (129559474): protein Wnt-8a [K00714]
* PIK3CB (129547146): phosphatidylinositol 4,5-bisphosphate 3-kinase catalytic subunit beta isoform isoform X1 [K00922; EC 2.7.1.153]
* PIK3CD (129551508): phosphatidylinositol 4,5-bisphosphate 3-kinase catalytic subunit delta isoform isoform X1 [K00922; EC 2.7.1.153]
* WNT9B (129544516): protein Wnt-9b [K01064]
* WNT9A (129559078): protein Wnt-9a [K01064]
* WNT10B (129536576): protein Wnt-10b [K01357]
* WNT10A (129538439): protein Wnt-10a [K01357]
* WNT11 (129554693): protein Wnt-11 [K01384]
* WNT16 (129552596): protein Wnt-16 [K01558]
* APC2 (129559054): adenomatous polyposis coli protein 2 isoform X1 [K02085]
* APC (129563180): adenomatous polyposis coli protein isoform X1 [K02085]
* CTNNB1 (129548107): catenin beta-1 [K02105]
* 129561134: catenin beta 1 [K02105]
* AXIN1 (129545182): axin-1 isoform X1 [K02157]
* BAX (129546572): apoptosis regulator BAX isoform X1 [K02159]
* BCL2 (129549902): apoptosis regulator Bcl-2 isoform X1 [K02161]
* CDK2 (129536910): cyclin-dependent kinase 2 isoform X1 [K02206; EC 2.7.11.22]
* 129551017: cyclin-dependent kinase 2-like [K02206; EC 2.7.11.22]
* 129562125: cyclin-dependent kinase 2-like [K02206; EC 2.7.11.22]
* FZD2 (129537813): frizzled-2 [K02235]
* FZD3 (129557498): frizzled-3 [K02329]
* DVL2 (129542604): segment polarity protein dishevelled homolog DVL-2 isoform X1 [K02353]
* DVL3 (129545265): segment polarity protein dishevelled homolog DVL-3 [K02353]
* DVL1 (129551414): segment polarity protein dishevelled homolog DVL-1 isoform X1 [K02353]
* FZD4 (129549073): frizzled-4 [K02354]
* FZD5 (129537548): frizzled-5 [K02375]
* FZD8 (129557900): frizzled-8 [K02375]
* FZD6 (129560137): frizzled-6 [K02376]
* FZD7 (129538169): frizzled-7 [K02432]
* FZD1 (129552206): frizzled-1 [K02432]
* TCF7 (129558296): transcription factor 7 isoform X1 [K02620]
* PIK3R3 (129540801): phosphatidylinositol 3-kinase regulatory subunit gamma isoform X1 [K02649]
* PIK3R1 (129553207): phosphatidylinositol 3-kinase regulatory subunit alpha [K02649]
* PIK3R2 (129559156): phosphatidylinositol 3-kinase regulatory subunit beta [K02649]
* HRAS (129548597): GTPase HRas isoform X1 [K02833]
* FZD10 (129542780): frizzled-10 [K02842]
* FZD9 (129545133): frizzled-9 [K02842]
* LRP6 (129537032): low-density lipoprotein receptor-related protein 6 isoform X1 [K03068]
* LRP5 (129548675): low-density lipoprotein receptor-related protein 5 isoform X1 [K03068]
* FRAT1 (129555496): proto-oncogene FRAT1 [K03069]
* GSK3B (129561928): glycogen synthase kinase-3 beta isoform X1 [K03083; EC 2.7.11.26]
* FRAT2 (129555495): GSK-3-binding protein FRAT2 [K03096]
* 129559989: frequently rearranged in advanced T-cell lymphomas 2 [K03096]
* SOS1 (129539931): son of sevenless homolog 1 isoform X1 [K03099]
* SOS2 (129562678): son of sevenless homolog 2 [K03099]
* WNT1 (129537207): proto-oncogene Wnt-1 [K03209]
* POLK (129562835): DNA polymerase kappa isoform X1 [K03511; EC 2.7.7.7]
* EGF (129561712): LOW QUALITY PROTEIN: pro-epidermal growth factor [K04357]
* FGF16 (129534906): fibroblast growth factor 16 [K04358]
* FGF6 (129537016): fibroblast growth factor 6 isoform X1 [K04358]
* FGF3 (129548662): fibroblast growth factor 3 [K04358]
* FGF4 (129548663): fibroblast growth factor 4 [K04358]
* FGF20 (129549223): fibroblast growth factor 20 [K04358]
* FGF18 (129553142): fibroblast growth factor 18 [K04358]
* FGF10 (129553277): fibroblast growth factor 10 [K04358]
* FGF8 (129555960): fibroblast growth factor 8 [K04358]
* FGF9 (129556389): fibroblast growth factor 9 [K04358]
* FGF17 (129557346): fibroblast growth factor 17 [K04358]
* FGF22 (129559049): fibroblast growth factor 22 isoform X1 [K04358]
* FGF5 (129562082): fibroblast growth factor 5 [K04358]
* FGF7 (129562501): fibroblast growth factor 7 [K04358]
* EGFR (129548207): epidermal growth factor receptor isoform X1 [K04361; EC 2.7.10.1]
* GRB2 (129544725): growth factor receptor-bound protein 2 [K04364]
* BRAF (129552712): serine/threonine-protein kinase B-raf isoform X1 [K04365; EC 2.7.11.1]
* RAF1 (129547721): RAF proto-oncogene serine/threonine-protein kinase isoform X1 [K04366; EC 2.7.11.1]
* MAP2K1 (129562372): dual specificity mitogen-activated protein kinase kinase 1 isoform X1 [K04368; EC 2.7.12.2]
* MAP2K2 (129558523): dual specificity mitogen-activated protein kinase kinase 2 [K04369; EC 2.7.12.2]
* MAPK1 (129542485): mitogen-activated protein kinase 1 [K04371; EC 2.7.11.24]
* MAPK3 (129545501): mitogen-activated protein kinase 3 [K04371; EC 2.7.11.24]
* MYC (129560340): myc proto-oncogene protein [K04377]
* AXIN2 (129544790): axin-2 isoform X1 [K04385]
* TGFBR2 (129548192): TGF-beta receptor type-2 isoform X1 [K04388; EC 2.7.11.30]
* GADD45A (129541549): growth arrest and DNA damage-inducible protein GADD45 alpha [K04402]
* GADD45B (129558359): growth arrest and DNA damage-inducible protein GADD45 beta [K04402]
* TP53 (129543141): cellular tumor antigen p53 [K04451]
* AKT2 (129546814): RAC-beta serine/threonine-protein kinase [K04456; EC 2.7.11.1]
* AKT1 (129550706): RAC-alpha serine/threonine-protein kinase [K04456; EC 2.7.11.1]
* AKT3 (129551602): RAC-gamma serine/threonine-protein kinase isoform X1 [K04456; EC 2.7.11.1]
* TCF7L1 (129538967): transcription factor 7-like 1 [K04490]
* TCF7L2 (129555340): transcription factor 7-like 2 isoform X1 [K04491]
* LEF1 (129561748): lymphoid enhancer-binding factor 1 isoform X1 [K04492]
* SMAD2 (129549831): mothers against decapentaplegic homolog 2 isoform X1 [K04500]
* SMAD4 (129549854): mothers against decapentaplegic homolog 4 [K04501]
* CCND1 (129548664): G1/S-specific cyclin-D1 [K04503]
* TGFBR1 (129556858): TGF-beta receptor type-1 isoform X1 [K04674; EC 2.7.11.30]
* CDKN2B (129557537): cyclin-dependent kinase 4 inhibitor B [K04685]
* RPS6KB1 (129539357): ribosomal protein S6 kinase beta-1 isoform X1 [K04688; EC 2.7.11.1]
* RPS6KB2 (129548695): ribosomal protein S6 kinase beta-2 [K04688; EC 2.7.11.1]
* ERBB2 (129544356): receptor tyrosine-protein kinase erbB-2 [K05083; EC 2.7.10.1]
* FGFR2 (129555293): fibroblast growth factor receptor 2 isoform X1 [K05093; EC 2.7.10.1]
* MET (129552423): hepatocyte growth factor receptor isoform X1 [K05099; EC 2.7.10.1]
* HGF (129552336): hepatocyte growth factor isoform X1 [K05460]
* ABCB1 (129551927): ATP-dependent translocase ABCB1-like [K05658; EC 7.6.2.2]
* 129552314: ATP-dependent translocase ABCB1 [K05658; EC 7.6.2.2]
* CDH1 (129546962): cadherin-1 [K05689]
* 129555178: LOW QUALITY PROTEIN: cadherin-1-like [K05689]
* CTNNA2 (129539609): catenin alpha-2 [K05691]
* CTNNA3 (129555791): catenin alpha-3 [K05691]
* CTNNA1 (129559468): catenin alpha-1 [K05691]
* SHC1 (129541489): SHC-transforming protein 1 isoform X1 [K06279]
* RB1 (129556262): retinoblastoma-associated protein [K06618]
* E2F3 (129543202): transcription factor E2F3 isoform X1 [K06620]
* 129559972: LOW QUALITY PROTEIN: transcription factor E2F3-like [K06620]
* CDKN1B (129536837): cyclin-dependent kinase inhibitor 1B [K06624]
* CDKN1A (129543530): cyclin-dependent kinase inhibitor 1 [K06625]
* CCNE1 (129546919): G1/S-specific cyclin-E1 isoform X1 [K06626]
* CCNE2 (129560436): G1/S-specific cyclin-E2 isoform X1 [K06626]
* CDH17 (129559944): cadherin 17, LI cadherin [K06811]
* MTOR (129551531): serine/threonine-protein kinase mTOR isoform X1 [K07203; EC 2.7.11.1]
* KRAS (129537164): GTPase KRas isoform X1 [K07827]
* NRAS (129541808): GTPase NRas [K07828]
* RXRA (129538974): retinoic acid receptor RXR-alpha isoform X1 [K08524]
* RXRB (129543407): retinoic acid receptor RXR-beta isoform X1 [K08525]
* RXRG (129541175): retinoic acid receptor RXR-gamma isoform X1 [K08526]
* RARB (129549455): retinoic acid receptor beta isoform X1 [K08528]
* MLH1 (129548157): DNA mismatch repair protein Mlh1 [K08734]
* ARAF (129564326): serine/threonine-protein kinase A-Raf isoform X1 [K08845; EC 2.7.11.1]
* 129535164: LOW QUALITY PROTEIN: casein kinase I-like [K08957; EC 2.7.11.1]
* 129535165: casein kinase I-like [K08957; EC 2.7.11.1]
* CSNK1A1 (129559546): casein kinase I isoform X1 [K08957; EC 2.7.11.1]
* 129563966: casein kinase I-like [K08957; EC 2.7.11.1]
* 129564367: casein kinase I-like [K08957; EC 2.7.11.1]
* E2F2 (129538357): transcription factor E2F2 isoform X1 [K09389]
* GAB1 (129542786): GRB2-associated-binding protein 1 isoform X1 [K09593]
* JUP (129544402): junction plakoglobin [K10056]
* DDB2 (129554816): DNA damage-binding protein 2 isoform X1 [K10140]
* MUC2 (129548318): LOW QUALITY PROTEIN: mucin-2 [K10955]
* TERT (129553396): telomerase reverse transcriptase [K11126; EC 2.7.7.49]
* SHH (129552183): sonic hedgehog protein [K11988]
* TGFB1 (129546785): transforming growth factor beta-1 proprotein isoform X1 [K13375]
* TGFB2 (129551685): transforming growth factor beta-2 proprotein isoform X1 [K13376]
* TGFB3 (129562431): transforming growth factor beta-3 proprotein [K13377]
* BAK1 (129543626): bcl-2 homologous antagonist/killer isoform X1 [K14021]
* SHC2 (129558379): SHC-transforming protein 2 [K17447]
* SHC3 (129557186): SHC-transforming protein 3 [K17448]
* SHC4 (129562932): SHC-transforming protein 4 [K17449]
* E2F1 (129562499): transcription factor E2F1 [K17454]
* FGF1 (129559536): fibroblast growth factor 1 [K18496]
* FGF2 (129542296): LOW QUALITY PROTEIN: fibroblast growth factor 2 [K18497]
* CDX2 (129556616): homeobox protein CDX-2 [K22234]
* REG4 (129541750): regenerating islet-derived protein 4 [K22244]
* FGF23 (129536537): fibroblast growth factor 23 [K22428]
* FGF21 (129546182): fibroblast growth factor 21 [K22429]
* FGF19 (129548328): fibroblast growth factor 19 [K22603]
* SMAD3 (129562707): mothers against decapentaplegic homolog 3 isoform X1 [K23605]

The pathway described above: Gastric cancer - Moschus berezovskii (Chinese forest musk deer)
KEGG pathway mbez05226
Class: Human Diseases > Cancer: specific types
